MapMan bin: DNA damage response > nonhomologous end-joining (NHEJ) repair > LIG4-XRCC4 ligase complex
Species: Arabidopsis thaliana
Database: MapMan bin assignment (PLAZA 5.0)
Identifier: 14.4.3
Parent bin: DNA damage response > nonhomologous end-joining (NHEJ) repair
Child terms with annotated genes: DNA damage response > nonhomologous end-joining (NHEJ) repair > LIG4-XRCC4 ligase complex > DNA ligase component LIG4 (1); DNA damage response > nonhomologous end-joining (NHEJ) repair > LIG4-XRCC4 ligase complex > component XRCC4 (1)

DNA damage response > nonhomologous end-joining (NHEJ) repair > LIG4-XRCC4 ligase complex > DNA ligase component LIG4 (1):
ATLIG4

DNA damage response > nonhomologous end-joining (NHEJ) repair > LIG4-XRCC4 ligase complex > component XRCC4 (1):
- XRCC4 (DNA ligase IV-binding protein)
